Pathway: Exopolysaccharide biosynthesis - Salinibacter ruber DSM 13855
KEGG pathway sru00543
Organism: Salinibacter ruber DSM 13855 (Prokaryotes > Bacteria > Rhodothermota > Salinibacter)
Projected from a reference pathway through KEGG orthologs, so not all of it need apply to this organism.
Class: Metabolism > Glycan biosynthesis and metabolism

Extracellular polysaccharides or exopolysaccharides (EPS) are diverse macromolecules synthesized by microorganisms and secreted into the surrounding environment. Major parts of biofilms for bacterial communities are formed by exopolysaccharides, such as colonic acid, alginate, Psl polysaccharide, poly-N-acetyl-glucosamine and vibrio polysaccharide. Other examples of EPSs include amylovoran and stewartan in plant-pathogenic bacteria, as well as industrially used xanthan.

## Genes
* SRU_0224: putative colanic acid biosynthesis glycosyl transferase [K03208]
* SRU_0621: probable glycosyltransferase [K02851; EC 2.7.8.33, 2.7.8.35]
* SRU_0266: putative glycosyl transferase N-acetylglucosaminyltransferase), RgpG [K02851; EC 2.7.8.33, 2.7.8.35]
